Organism: Daucus carota
Source: MapMan bin assignment (PLAZA 5.0)

Genes assigned to this bin (3):
- DCAR_027555
- DCAR_011788
- DCAR_032136

MapMan bin: Phytohormone action > jasmonic acid > perception and signal transduction > receptor complex > component COI
Identifier: 11.7.2.1.1
Parent bin: Phytohormone action > jasmonic acid > perception and signal transduction > receptor complex
